Lipoprotein biosynthesis (N-acyl transfer) in Polynucleobacter victoriensis

Class: Protein modification. Proteins placed by automatic annotation (unreviewed entries).

Member: apolipoprotein N-acyltransferase (EC 2.3.1.269). Genes: lnt (SAMN06295916_1129, A0A212TFL6)
  N-terminal S-1,2-diacyl-sn-glyceryl-L-cysteinyl-[lipoprotein] + a glycerophospholipid = N-acyl-S-1,2-diacyl-sn-glyceryl-L-cysteinyl-[lipoprotein] + a 2-acyl-sn-glycero-3-phospholipid + H(+) [RHEA:48228]
